Organism: Spirodela polyrhiza
Source: MapMan bin assignment (MapMan store resource 545)

Genes assigned to this bin (2):
- spipo5g0017600
- spipo5g0017700

MapMan bin: RNA processing > pre-RNA splicing > U2-type-intron-specific major spliceosome > U4/U6 U5 small nuclear ribonucleoprotein particle (snRNP) > protein factor (USP39)
Identifier: 16.1.1.5.4
Parent bin: RNA processing > pre-RNA splicing > U2-type-intron-specific major spliceosome > U4/U6 U5 small nuclear ribonucleoprotein particle (snRNP)
